Organism: Stanieria cyanosphaera PCC 7437. Proteins placed by automatic annotation (unreviewed entries).

Sub-pathway: L-leucine from 3-methyl-2-oxobutanoate
Step 1 of 4: 2-isopropylmalate synthase (EC 2.3.3.13). Genes: leuA (Sta7437_0403, K9XN99)
  3-methyl-2-oxobutanoate + acetyl-CoA + H2O = (2S)-2-isopropylmalate + CoA + H(+) [RHEA:21524]
Step 2 of 4: 3-isopropylmalate dehydratase (EC 4.2.1.33). Genes: leuC (Sta7437_1964, K9XSK0), Sta7437_2860 (K9XUV0)
  (2R,3S)-3-isopropylmalate = (2S)-2-isopropylmalate [RHEA:32287]
Step 3 of 4: 3-isopropylmalate dehydrogenase (EC 1.1.1.85). Genes: leuB (Sta7437_2590, K9XVL2), Sta7437_4332 (K9Y089)
  (2R,3S)-3-isopropylmalate + NAD(+) = 4-methyl-2-oxopentanoate + CO2 + NADH [RHEA:32271]
Step 4 of 4: branched-chain-amino-acid transaminase (EC 2.6.1.42). Genes: ilvE (Sta7437_2359, K9XTH2)
  L-isoleucine + 2-oxoglutarate = (S)-3-methyl-2-oxopentanoate + L-glutamate [RHEA:24801]
  L-valine + 2-oxoglutarate = 3-methyl-2-oxobutanoate + L-glutamate [RHEA:24813]
  L-leucine + 2-oxoglutarate = 4-methyl-2-oxopentanoate + L-glutamate [RHEA:18321]

Pathway: L-leucine biosynthesis (amino-acid biosynthesis) in Stanieria cyanosphaera PCC 7437.
